Organism: Mus musculus (translated from human by orthology)

Regulation collected from pathway and interaction resources:
- Disc1 (Disrupted in schizophrenia 1 homolog) activates [this gene product] [DIP, HINT, HPRD, IntAct, Lit-BM-17, SIGNOR, SPIKE; PMID 20880836, 12506198, 12812986, 14962739, 33961781, 29961565, 31413325, 17043677, 17202468, 17145710]
- Pafah1b1 (Platelet-activating factor acetylhydrolase IB subunit beta) activates [this gene product] [HINT, HPRD, IntAct, Lit-BM-17, SIGNOR, SPIKE; PMID 10931877, 11163260, 12796778, 12885786, 33961781, 14970193, 19622634, 27173435, 11163259, 17145710]
- Aurka (Aurora kinase A) activates (majority of sources) or inhibits [this gene product] [NCI-PID, PhosphoPoint, PhosphoSite, RLIMS-P, SIGNOR, SPIKE, Sparser, Wang, iPTMnet; PMID 17060449, 15687499, 17545617, 19724260, 20141511, 20688183, 22864622, 33451333]
- Cdk5 (Cyclin-dependent kinase 5) activates [this gene product] [HPRD, HPRD-phos, PhosphoPoint, PhosphoSite, REACH, SIGNOR, Sparser, Wang, iPTMnet, phosphoELM; PMID 12796778, 18669648, 19413330, 20068231, 17242355, 18809722, 24785679, 26944284]
- Cdk1 (Cyclin-dependent kinase 1) activates [this gene product] [HPRD, NetworKIN, PhosphoSite, REACH, RLIMS-P, SIGNOR, SPIKE, Sparser, dbPTM, iPTMnet, phosphoELM; PMID 17570479, 12556484, 18347064, 18809722, 24785679, 17060449, 18669648]
- Ywhae (14-3-3 protein epsilon) activates [this gene product] [HINT, HPRD, Lit-BM-17, SIGNOR, SPIKE; PMID 12796778, 30217970, 17202468, 16189514]
- Mapk1 (Mitogen-activated protein kinase 1) activates [this gene product] [HPRD, NetworKIN, PhosphoSite, SIGNOR, dbPTM, iPTMnet, phosphoELM; PMID 17570479, 12556484, 18669648]
- Cdk6 (Cyclin-dependent kinase 6) acts on [this gene product] [SIGNOR; PMID 12796778]
- Ppp4c (Serine/threonine-protein phosphatase 4 catalytic subunit) inhibits [this gene product] [DEPOD, SIGNOR; PMID 18347064]
- Zdhhc2 (Palmitoyltransferase ZDHHC2) acts on [this gene product] [dbPTM; PMID 19927128]
- Ar (Androgen receptor) regulates transcription of [this gene product] [HTRIdb; PMID 20610535]
- Phosphorylation at Ser198 by Cdk5 [HPRD, KEA, PhosphoSite, SIGNOR; PMID 12796778, 19413330]
- Dephosphorylation at Thr219 by Ppp4c [DEPOD, SIGNOR; PMID 18347064]
- Phosphorylation at Thr219 by Cdk5 [HPRD, KEA, PhosphoSite, REACH, SIGNOR, Sparser, phosphoELM; PMID 12796778, 18669648, 20068231, 17242355, 24785679, 26944284]; Cdk5r1 [HPRD, KEA, PhosphoSite, REACH, SIGNOR, Sparser, phosphoELM; PMID 12796778, 18669648, 20068231, 17242355, 24785679, 26944284]; Cdk1 [HPRD, KEA, PhosphoSite, REACH, RLIMS-P, SIGNOR, Sparser, dbPTM, phosphoELM; PMID 17570479, 18347064, 24785679, 12556484, 18669648]; Mapk1 [HPRD, KEA, PhosphoSite, REACH, RLIMS-P, SIGNOR, Sparser, dbPTM, phosphoELM; PMID 17570479, 18347064, 24785679, 12556484, 18669648]; Ppp4c [SIGNOR; PMID 18347064]; Mapk3 [PhosphoSite]
- Phosphorylation at Ser231 by Cdk5 [HPRD, KEA, PhosphoSite, REACH, SIGNOR, Sparser; PMID 12796778, 18809722, 26944284]
- Phosphorylation at Ser242 by Cdk1 [HPRD, KEA, PhosphoSite, SIGNOR, dbPTM; PMID 17570479, 12556484]; Cdk5 [HPRD, KEA, PhosphoSite, SIGNOR; PMID 12796778, 20068231]
- Phosphorylation at Thr245 by Cdk1 [HPRD, KEA, PhosphoSite, REACH, SIGNOR, dbPTM, phosphoELM; PMID 17570479, 24785679, 12556484, 18669648]; Mapk1 [HPRD, KEA, PhosphoSite, REACH, SIGNOR, dbPTM, phosphoELM; PMID 17570479, 24785679, 12556484, 18669648]; Cdk5 [HPRD, KEA, PhosphoSite, REACH, phosphoELM; PMID 12796778, 18669648, 20068231, 24785679]; Ccnd1 [SIGNOR; PMID 12796778]; Cdk6 [SIGNOR; PMID 12796778]
- Phosphorylation at Ser251 by Aurka [KEA, NCI-PID, PhosphoSite, RLIMS-P, SIGNOR, Sparser; PMID 17060449, 15687499, 17545617, 19724260, 20141511, 20688183, 22864622, 33451333]
- Palmitoylation at Cys273 by Zdhhc2 [dbPTM; PMID 19927128]
- Phosphorylation at Ser332 by Gsk3b [PhosphoSite, REACH, Sparser; PMID 31815665]
- Phosphorylation at Ser336 by Dyrk2 [PhosphoSite, REACH, Sparser; PMID 31815665]; Hipk4 [PhosphoSite]
- Binding partners, no direction known: Borcs6 [HINT, HuRI, IntAct; PMID 33961781, 32296183]; Brk1 [HINT, HuRI, IntAct; PMID 33961781, 31413325, 32296183, 32814053]; Ccser1 [HINT, IntAct, SPIKE; PMID 33961781, 17043677, 31413325]; Ccser2 [HINT, IntAct, SPIKE; PMID 33961781, 17043677, 31413325, 17145710]; Cenpf [HINT, IntAct, Lit-BM-17, SPIKE; PMID 17600710, 17043677, 31413325, 17145710]; Dixdc1 [HINT, IntAct, SPIKE; PMID 33961781, 17043677, 31413325, 17145710]; Dync1i1 [HINT, SPIKE; PMID 19927128, 22159412]; Immt [DIP, IntAct, Lit-BM-17; PMID 20880836]; Krt40 [HINT, IntAct; PMID 33961781, 25416956]; Mbip [HPRD, SPIKE; PMID 16189514]; Mis18a [HuRI, IntAct, SPIKE; PMID 17043677, 31413325, 32296183, 17145710]; Nde1 [HINT, IntAct; PMID 33961781, 22843697]; [this gene product] [DIP, HINT, HuRI, IntAct; PMID 17997972, 10931877, 22843697, 25416956, 32296183]; Tacc3 [HINT, HuRI, Wang; PMID 17060449]; Traf3ip3 [HuRI, IntAct; PMID 25416956, 32296183]; Trim27 [HINT, HuRI, IntAct; PMID 33961781, 25416956, 32296183]; Usp2 [HuRI, IntAct; PMID 25416956, 32296183]; Xpa [HuRI, IntAct; PMID 25416956, 32296183]; Ywhag [SPIKE; PMID 20936779]; Zfp617 [HuRI, IntAct; PMID 25416956, 32296183]

Target: Ndel1
Identifier: Q9ERR1
Protein name: Nuclear distribution protein nudE-like 1